A KEGG organism pathway
Organism: Chionomys nivalis (European snow vole) (Eukaryotes > Animals > Mammals > Rodents)
Projected from a reference pathway through KEGG orthologs, so not all of it need apply to this organism.
Only part of this genome's gene assignments is listed here.

[Genes]
* Dntt (130880745): DNA nucleotidylexotransferase [K00977; EC 2.7.7.31]
* Poll (130880758): DNA polymerase lambda [K03512; EC 2.7.7.7, 4.2.99.-]
* Fen1 (130879723): flap endonuclease-1 [K04799; EC 3.1.-.-]
* Xrcc4 (130887259): DNA-repair protein XRCC4 [K10886]
* Nhej1 (130869776): non-homologous end-joining factor 1 [K10980]

This pathway is Non-homologous end-joining - Chionomys nivalis (European snow vole).
KEGG pathway cnl03450
Class: Genetic Information Processing > Replication and repair
